Coenzyme F420 biosynthesis in Natronorubrum daqingense

Class: Cofactor biosynthesis. Proteins placed by automatic annotation (unreviewed entries).

Member: coenzyme F420-0:L-glutamate ligase (EC 6.3.2.31); coenzyme F420-1:gamma-L-glutamate ligase (EC 6.3.2.34). Genes: cofE (SAMN05421809_3791, A0A1N7G8L5)
  oxidized coenzyme F420-0 + GTP + L-glutamate = oxidized coenzyme F420-1 + GDP + phosphate + H(+) [RHEA:30555]
  oxidized coenzyme F420-1 + GTP + L-glutamate = oxidized coenzyme F420-2 + GDP + phosphate + H(+) [RHEA:30523]
Member: 2-phospho-L-lactate guanylyltransferase (EC 2.7.7.68). Genes: cofC (SAMN05421809_1891, A0A1N7CUR2)
  (2S)-2-phospholactate + GTP + H(+) = (2S)-lactyl-2-diphospho-5'-guanosine + diphosphate [RHEA:63424]
Member: 2-phospho-L-lactate transferase (EC 2.7.8.28). Genes: cofD (SAMN05421809_2130, A0A1N7DMM8)
  (2S)-lactyl-2-diphospho-5'-guanosine + 7,8-didemethyl-8-hydroxy-5-deazariboflavin = oxidized coenzyme F420-0 + GMP + H(+) [RHEA:63444]
Other members. Genes: SAMN05421809_1639 (A0A1N7CDH6)
